L-alanine degradation via dehydrogenase pathway in Arthrobacter pigmenti

Class: Amino-acid degradation. Proteins placed by automatic annotation (unreviewed entries).

Sub-pathway: NH(3) and pyruvate from L-alanine
Step 1 of 1: alanine dehydrogenase (EC 1.4.1.1). Genes: BJ994_003131 (A0A846RWT5)
  L-alanine + NAD(+) + H2O = pyruvate + NH4(+) + NADH + H(+) [RHEA:18405]
